Organism: Populus trichocarpa
Source: MapMan bin assignment (PLAZA 5.0)

Genes assigned to this bin (3):
- LOC18094091 (uncharacterized LOC18094091)
- LOC18094864 (uncharacterized LOC18094864)
- LOC18096684 (uncharacterized LOC18096684)

MapMan bin: RNA biosynthesis > organelle machinery > RNA polymerase activities > plastid-encoded RNA polymerase (PEP) complex > regulatory co-factor components > component TAC17
Identifier: 15.6.1.2.3.7
Parent bin: RNA biosynthesis > organelle machinery > RNA polymerase activities > plastid-encoded RNA polymerase (PEP) complex > regulatory co-factor components
